Pathway: Virion - Human immunodeficiency virus - Bos indicus (zebu cattle)
KEGG pathway biu03260
Organism: Bos indicus (zebu cattle) (Eukaryotes > Animals > Mammals > Artiodactyla)
Derived from the reference map by orthology, which does not show that the pathway is active here.
Class: Genetic Information Processing > Information processing in viruses

[Genes]
  CCR5 (109576398): C-C chemokine receptor type 5 [K04180]
  CXCR4 (109568167): C-X-C chemokine receptor type 4 [K04189]
  CD4 (109558922): T-cell surface glycoprotein CD4 [K06454]
  109561650: C-type lectin domain family 4 member L/M [K06563]
